A KEGG organism pathway
Organism: Aristophania vespae (Prokaryotes > Bacteria > Alphaproteobacteria > Aristophania)
Genes are placed on KEGG's reference pathway by orthology. The organism may not use every step.

Genes:
- recJ (GT348_07670): single-stranded-DNA-specific exonuclease RecJ [K07462; EC 3.1.-.-]
- ssb (GT348_07835): single-stranded DNA-binding protein [K03111]
- recF (GT348_04200): DNA replication/repair protein RecF [K03629]
- recO (GT348_03365): DNA repair protein RecO [K03584]
- recR (GT348_01000): recombination protein RecR [K06187]
- recA (GT348_07640): recombinase RecA [K03553]
- ruvA (GT348_02185): Holliday junction branch migration protein RuvA [K03550]
- ruvC (GT348_02180): crossover junction endodeoxyribonuclease RuvC [K01159; EC 3.1.21.10]
- recG (GT348_03440): ATP-dependent DNA helicase RecG [K03655; EC 5.6.2.4]
- dnaE (GT348_04900): DNA polymerase III subunit alpha [K02337; EC 2.7.7.7]
- GT348_04195: DNA polymerase III subunit beta [K02338; EC 2.7.7.7]
- GT348_00990: DNA polymerase III subunit gamma/tau [K02343; EC 2.7.7.7]
- GT348_06410: DNA polymerase III subunit delta [K02340; EC 2.7.7.7]
- GT348_04730: DNA polymerase III subunit delta' [K02341; EC 2.7.7.7]
- dnaQ (GT348_04685): DNA polymerase III subunit epsilon [K02342; EC 2.7.7.7]
- GT348_05870: DNA polymerase III subunit chi [K02339; EC 2.7.7.7]

This pathway is Homologous recombination - Aristophania vespae.
KEGG pathway bomb03440
Class: Genetic Information Processing > Replication and repair
